Organism: Canis lupus familiaris

Receptors in cell-cell communication lists:
- CD2: listed by ConnectomeDB2025; inferred from the human pair; PMID 1377404, 29904386

Ligand: CD58